Fatty acids biosynthesis in Aliiglaciecola LCG003

Genome GCF_030316135.1 (Gammaproteobacteria); 14 of 15 orthologous groups present.

- AccA, Acetyl-CoA carboxylase alpha subunit (COG0825; EC 6.4.1.2): QR722_RS14415 (WP_286283609.1, 318 aa)
  hydrogencarbonate + acetyl-CoA + ATP = malonyl-CoA + ADP + phosphate + H(+)
- AccB, Biotin carboxyl carrier protein (COG0511): QR722_RS13645 (WP_286283448.1, 593 aa), QR722_RS18305 (WP_286284426.1, 147 aa)
- AccC, Biotin carboxylase (COG0439; EC 6.3.4.14): QR722_RS18310 (WP_286284427.1, 449 aa)
  N(6)-biotinyl-L-lysyl-[protein] + hydrogencarbonate + ATP = N(6)-carboxybiotinyl-L-lysyl-[protein] + ADP + phosphate + H(+)
- AccD, Acetyl-CoA carboxylase beta subunit (COG0777; EC 6.4.1.2): QR722_RS13180 (WP_286283337.1, 282 aa)
  hydrogencarbonate + acetyl-CoA + ATP = malonyl-CoA + ADP + phosphate + H(+)
- FabD, Malonyl CoA-acyl carrier protein transacylase (COG0331; EC 2.3.1.39): QR722_RS10230 (WP_286282735.1, 310 aa)
  holo-[ACP] + malonyl-CoA = malonyl-[ACP] + CoA
- FabH, 3-oxoacyl-[acyl-carrier-protein] synthase III (COG0332; EC 2.3.1.41;EC 2.3.1.180): QR722_RS10235 (WP_286282736.1, 319 aa), QR722_RS14955 (WP_286283726.1, 374 aa)
  a fatty acyl-[ACP] + malonyl-[ACP] + H(+) = a 3-oxoacyl-[ACP] + holo-[ACP] + CO2; malonyl-[ACP] + acetyl-CoA + H(+) = 3-oxobutanoyl-[ACP] + CO2 + CoA
- FabG, 3-oxoacyl-[acyl-carrier-protein] reductase (COG1028; EC 1.1.1.100): QR722_RS01235 (WP_286284946.1, 730 aa), QR722_RS01895 (WP_286285070.1, 235 aa), QR722_RS02300 (WP_286285140.1, 244 aa), QR722_RS04750 (WP_286285748.1, 245 aa), QR722_RS05920 (WP_286286169.1, 241 aa), QR722_RS06000 (WP_286286190.1, 259 aa), QR722_RS06030 (WP_286286201.1, 265 aa), QR722_RS06800 (WP_286286496.1, 255 aa), QR722_RS06970 (WP_286286547.1, 254 aa), QR722_RS07540 (WP_286286763.1, 267 aa), QR722_RS07740 (WP_286286831.1, 220 aa), QR722_RS08125 (WP_286286973.1, 253 aa), QR722_RS08595 (WP_286287153.1, 254 aa), QR722_RS08600 (WP_286287155.1, 254 aa), QR722_RS10225 (WP_286282733.1, 246 aa), QR722_RS10925 (WP_286282879.1, 247 aa), QR722_RS11420 (WP_286282985.1, 247 aa), QR722_RS11855 (WP_286283057.1, 255 aa), QR722_RS12035 (WP_286283096.1, 290 aa)
  a (3R)-hydroxyacyl-[ACP] + NADP(+) = a 3-oxoacyl-[ACP] + NADPH + H(+)
- FabA, 3-hydroxymyristoyl/3-hydroxydecanoyl-[acyl carrier protein] dehydratase (COG0764; EC 4.2.1.59): QR722_RS09695 (WP_286282625.1, 172 aa), QR722_RS14440 (WP_286283613.1, 148 aa)
  a (3R)-hydroxyacyl-[ACP] = a (2E)-enoyl-[ACP] + H2O
- FabB, 3-oxoacyl-[acyl-carrier-protein] synthase (COG0304; EC 2.3.1.41): QR722_RS10215 (WP_286282731.1, 412 aa), QR722_RS13225 (WP_286283347.1, 404 aa)
  a fatty acyl-[ACP] + malonyl-[ACP] + H(+) = a 3-oxoacyl-[ACP] + holo-[ACP] + CO2
- PaaJ, Acetyl-CoA acetyltransferase (COG0183; EC 2.3.1.9): QR722_RS04540 (WP_286285665.1, 391 aa), QR722_RS06205 (WP_286286268.1, 436 aa), QR722_RS06340 (WP_286286325.1, 402 aa), QR722_RS06815 (WP_286286502.1, 393 aa), QR722_RS17300 (WP_286284211.1, 387 aa)
  2 acetyl-CoA = acetoacetyl-CoA + CoA
- FadB, 3-hydroxyacyl-CoA dehydrogenase (COG1250; EC 1.1.1.35): QR722_RS06210 (WP_286286270.1, 715 aa), QR722_RS06345 (WP_286286327.1, 709 aa), QR722_RS06810 (WP_286286500.1, 706 aa), QR722_RS17295 (WP_286284210.1, 719 aa)
  a (3S)-3-hydroxyacyl-CoA + NAD(+) = a 3-oxoacyl-CoA + NADH + H(+)
- CaiD, Enoyl-CoA hydratase/carnithine racemase (COG1024; EC 4.2.1.17;EC 4.2.1.149): QR722_RS00735 (WP_286284848.1, 277 aa), QR722_RS02015 (WP_286285089.1, 229 aa), QR722_RS06210 (WP_286286270.1, 715 aa), QR722_RS06345 (WP_286286327.1, 709 aa), QR722_RS06810 (WP_286286500.1, 706 aa), QR722_RS08115 (WP_286286967.1, 388 aa), QR722_RS11100 (WP_286282916.1, 272 aa), QR722_RS12050 (WP_286283098.1, 270 aa), QR722_RS12645 (WP_286283221.1, 289 aa), QR722_RS17295 (WP_286284210.1, 719 aa)
  (1) a 4-saturated-(3S)-3-hydroxyacyl-CoA = a (3E)-enoyl-CoA + H2O. (2) a (3S)-3-hydroxyacyl-CoA = a (2E)-enoyl-CoA + H2O; (R)-carnitinyl-CoA = crotonobetainyl-CoA + H2O
- CaiA, Acyl-CoA dehydrogenase (COG1960; EC 1.3.99.-): QR722_RS01800 (WP_286285052.1, 393 aa), QR722_RS06350 (WP_286286329.1, 381 aa), QR722_RS06760 (WP_286286485.1, 409 aa), QR722_RS06820 (WP_286286503.1, 599 aa), QR722_RS06855 (WP_286287593.1, 488 aa), QR722_RS08110 (WP_286286965.1, 385 aa), QR722_RS08585 (WP_286287149.1, 599 aa), QR722_RS08940 (WP_286287299.1, 820 aa), QR722_RS11090 (WP_286282914.1, 389 aa), QR722_RS12065 (WP_286283101.1, 384 aa), QR722_RS14165 (WP_286283557.1, 747 aa), QR722_RS14560 (WP_286283636.1, 408 aa), QR722_RS15815 (WP_286283899.1, 587 aa)
- AcpP, Acyl carrier protein (COG0236): QR722_RS01560 (WP_286285009.1, 2418 aa), QR722_RS09200 (WP_286287403.1, 4793 aa), QR722_RS10220 (WP_286282732.1, 79 aa)
Not found in this genome: FabI (COG0623)
